Selenocysteinyl-tRNA(Sec) biosynthesis in Actinomyces radicidentis

Class: Aminoacyl-tRNA biosynthesis. Proteins placed by automatic annotation (unreviewed entries).

Sub-pathway: L-seryl-tRNA(Sec) from L-serine and tRNA(Sec)
Step 1 of 1: serine--tRNA ligase (EC 6.1.1.11). Genes: serS (AXF14_04090, A0A0X8JE88)
  tRNA(Ser) + L-serine + ATP = L-seryl-tRNA(Ser) + AMP + diphosphate + H(+) [RHEA:12292]
  tRNA(Sec) + L-serine + ATP = L-seryl-tRNA(Sec) + AMP + diphosphate + H(+) [RHEA:42580]
